Pathway: Styrene degradation - Hymenobacter cellulosilyticus
KEGG pathway hcu00643
Organism: Hymenobacter cellulosilyticus (Prokaryotes > Bacteria > Bacteroidota > Hymenobacter)
Derived from the reference map by orthology, which does not show that the pathway is active here.
Class: Metabolism > Xenobiotics biodegradation and metabolism

[Reactions]
  Homogentisate => 4-Maleylacetoacetate. Homogentisate + Oxygen <=> 4-Maleylacetoacetate (R02519, EC 1.13.11.5). Catalysed by homogentisate 1,2-dioxygenase: MUN79_03395.
  4-Fumarylacetoacetate => Fumarate + Acetoacetate. Acetoacetate + Fumarate <=> 4-Fumarylacetoacetate + H2O (R01364, EC 3.7.1.2). Catalysed by fumarylacetoacetase: fahA (MUN79_18540).
  Acrylamide => Acrylic acid. Acrylic acid + Ammonia <=> Acrylamide + H2O (R05551, EC 3.5.1.4). Catalysed by amidase: MUN79_24625.
  2-Phenylacetamide => Phenylacetic acid. 2-Phenylacetamide + H2O <=> Phenylacetic acid + Ammonia (R02540, EC 3.5.1.4). Catalysed by amidase: MUN79_24625.
